Regulon: Zosma13g00160 targets
Species: Zostera marina
Database: PlantRegMap
Method: promoter scan with the factor's binding motif, no further support

Genes with the motif in their promoter (451):
Zosma101g00330 Zosma101g00380 Zosma101g00410 Zosma104g00210 Zosma105g00270 Zosma106g00340 Zosma107g00440 Zosma108g00110 Zosma108g00130 Zosma109g00350 Zosma109g00380 Zosma10g00280 Zosma10g00340 Zosma10g00390 Zosma10g00620 Zosma10g00650 Zosma10g00850 Zosma111g00040 Zosma111g00130 Zosma112g00490 Zosma113g00080 Zosma114g00170 Zosma114g00370 Zosma114g00380 Zosma114g00400
Zosma114g00730 Zosma114g01020 Zosma116g00130 Zosma116g00490 Zosma116g00680 Zosma117g00100 Zosma117g00810 Zosma118g00060 Zosma118g00290 Zosma11g00200 Zosma11g00490 Zosma11g00610 Zosma120g00030 Zosma120g00410 Zosma120g00620 Zosma121g00490 Zosma121g00610 Zosma122g00820 Zosma122g00880 Zosma123g00410 Zosma123g00460 Zosma124g00180 Zosma125g00280 Zosma125g00550 Zosma125g00610
Zosma128g00270 Zosma12g00900 Zosma132g00680 Zosma133g00090 Zosma133g00570 Zosma133g00680 Zosma137g00030 Zosma138g00120 Zosma139g00090 Zosma139g00400 Zosma13g00930 Zosma140g00200 Zosma144g00280 Zosma145g00200 Zosma145g00250 Zosma146g00060 Zosma147g00310 Zosma147g00320 Zosma149g00310 Zosma14g00300 Zosma14g01500 Zosma151g00230 Zosma152g00010 Zosma154g00290 Zosma155g00430
Zosma156g00160 Zosma15g00030 Zosma15g00040 Zosma160g00280 Zosma160g00400 Zosma161g00090 Zosma161g00100 Zosma162g00510 Zosma164g00420 Zosma165g00050 Zosma16g00010 Zosma16g01070 Zosma16g01310 Zosma16g01730 Zosma170g00220 Zosma174g00080 Zosma174g00090 Zosma176g00310 Zosma176g00400 Zosma177g00220 Zosma178g00340 Zosma178g00460 Zosma17g00360 Zosma17g00440 Zosma17g00580
Zosma17g00790 Zosma17g00840 Zosma17g00850 Zosma17g01200 Zosma17g01210 Zosma181g00430 Zosma182g00160 Zosma182g00340 Zosma183g00070 Zosma184g00190 Zosma185g00260 Zosma185g00270 Zosma185g00440 Zosma186g00200 Zosma189g00040 Zosma189g00050 Zosma189g00190 Zosma189g00240 Zosma189g00500 Zosma189g00510 Zosma189g00520 Zosma18g00480 Zosma18g01080 Zosma191g00070 Zosma191g00080
Zosma192g00050 Zosma192g00070 Zosma192g00200 Zosma192g00210 Zosma192g00550 Zosma193g00210 Zosma193g00410 Zosma195g00320 Zosma19g00330 Zosma19g01330 Zosma1g00610 Zosma1g00970 Zosma1g01000 Zosma1g01430 Zosma1g01580 Zosma1g01740 Zosma1g02290 Zosma1g02440 Zosma1g03030 Zosma1g03430 Zosma200g00110 Zosma201g00130 Zosma201g00140 Zosma201g00160 Zosma202g00110
Zosma202g00270 Zosma207g00170 Zosma207g00180 Zosma208g00430 Zosma209g00050 Zosma20g00340 Zosma20g00460 Zosma20g01020 Zosma20g01030 Zosma216g00210 Zosma216g00220 Zosma216g00360 Zosma217g00170 Zosma21g00920 Zosma21g01160 Zosma222g00010 Zosma222g00270 Zosma22g00020 Zosma22g00520 Zosma22g00530 Zosma22g01270 Zosma230g00120 Zosma230g00140 Zosma231g00190 Zosma234g00300
Zosma235g00250 Zosma235g00260 Zosma238g00060 Zosma238g00090 Zosma23g01290 Zosma240g00080 Zosma241g00210 Zosma241g00220 Zosma243g00030 Zosma248g00240 Zosma24g00190 Zosma24g00220 Zosma24g00560 Zosma24g01210 Zosma251g00030 Zosma252g00170 Zosma256g00080 Zosma25g00440 Zosma25g00450 Zosma25g01380 Zosma268g00050 Zosma269g00070 Zosma269g00180 Zosma26g00140 Zosma26g01270
Zosma26g01400 Zosma270g00160 Zosma271g00240 Zosma27g00520 Zosma27g00660 Zosma27g01100 Zosma27g01280 Zosma283g00050 Zosma288g00110 Zosma28g00440 Zosma291g00080 Zosma291g00090 Zosma293g00050 Zosma293g00060 Zosma296g00080 Zosma29g00510 Zosma29g00520 Zosma2g00170 Zosma2g01390 Zosma2g02110 Zosma2g02830 Zosma2g03470 Zosma302g00110 Zosma305g00160 Zosma306g00210
Zosma307g00020 Zosma307g00250 Zosma30g00180 Zosma30g00220 Zosma30g00690 Zosma30g00700 Zosma318g00020 Zosma31g00350 Zosma31g01190 Zosma31g01200 Zosma323g00100 Zosma32g00050 Zosma32g00290 Zosma32g00300 Zosma32g00350 Zosma32g00790 Zosma330g00150 Zosma334g00080 Zosma335g00070 Zosma338g00010 Zosma338g00130 Zosma33g00300 Zosma33g00320 Zosma33g00410 Zosma34g00280
Zosma34g00520 Zosma34g00940 Zosma34g00950 Zosma353g00040 Zosma35g00620 Zosma361g00070 Zosma36g00090 Zosma36g00530 Zosma36g00540 Zosma370g00010 Zosma373g00180 Zosma376g00160 Zosma376g00170 Zosma37g00750 Zosma387g00010 Zosma387g00020 Zosma388g00040 Zosma38g00140 Zosma38g00360 Zosma38g00420 Zosma38g00550 Zosma38g00570 Zosma38g00800 Zosma38g01060 Zosma38g01300
Zosma38g01310 Zosma397g00010 Zosma39g00060 Zosma39g00380 Zosma3g00580 Zosma3g00800 Zosma3g00850 Zosma3g01060 Zosma3g01540 Zosma3g01640 Zosma3g02020 Zosma3g02050 Zosma408g00030 Zosma41g00300 Zosma41g00790 Zosma41g01190 Zosma423g00040 Zosma433g00010 Zosma43g00370 Zosma43g00540 Zosma43g00550 Zosma445g00040 Zosma445g00060 Zosma44g00350 Zosma44g01260
Zosma44g01500 Zosma450g00080 Zosma451g00020 Zosma452g00130 Zosma46g00390 Zosma46g00400 Zosma46g00410 Zosma46g00590 Zosma470g00010 Zosma47g00300 Zosma48g00400 Zosma48g00520 Zosma4g00340 Zosma4g00350 Zosma4g00820 Zosma4g00830 Zosma4g01180 Zosma4g01250 Zosma4g02120 Zosma50g00160 Zosma50g00290 Zosma50g00300 Zosma50g00740 Zosma52g00070 Zosma53g00560
Zosma53g00570 Zosma53g00670 Zosma548g00090 Zosma54g00930 Zosma54g01220 Zosma55g00660 Zosma56g00510 Zosma56g00520 Zosma56g00570 Zosma56g01450 Zosma57g00290 Zosma57g00550 Zosma59g00180 Zosma59g00370 Zosma59g00670 Zosma5g00350 Zosma5g00610 Zosma5g00760 Zosma5g00770 Zosma5g00930 Zosma5g01060 Zosma5g01100 Zosma5g01180 Zosma5g01230 Zosma5g01630
Zosma5g01720 Zosma5g01730 Zosma5g02240 Zosma5g02460 Zosma5g02830 Zosma5g03000 Zosma60g00330 Zosma623g00040 Zosma623g00050 Zosma62g00320 Zosma62g00430 Zosma632g00030 Zosma63g00410 Zosma63g00660 Zosma63g00690 Zosma64g00860 Zosma64g00880 Zosma67g00270 Zosma67g00600 Zosma69g00110 Zosma6g00340 Zosma6g00580 Zosma6g00590 Zosma6g00880 Zosma6g01110
Zosma6g01250 Zosma6g01370 Zosma6g01380 Zosma6g01900 Zosma70g00290 Zosma71g00410 Zosma721g00030 Zosma73g00110 Zosma74g00810 Zosma74g00820 Zosma75g00170 Zosma75g00510 Zosma76g00360 Zosma76g00410 Zosma76g01130 Zosma77g00450 Zosma77g00570 Zosma78g00440 Zosma78g00450 Zosma78g00460 Zosma79g00220 Zosma79g00540 Zosma79g00590 Zosma7g00560 Zosma7g01090
Zosma7g01100 Zosma7g01330 Zosma7g01890 Zosma80g00190 Zosma80g00240 Zosma80g00510 Zosma82g00630 Zosma83g00390 Zosma84g00190 Zosma84g00200 Zosma84g00500 Zosma85g00260 Zosma85g00270 Zosma85g00580 Zosma85g01020 Zosma86g00220 Zosma86g00660 Zosma87g00330 Zosma88g00160 Zosma88g00170 Zosma89g00580 Zosma89g00840 Zosma8g00400 Zosma8g00440 Zosma8g01610
Zosma8g01840 Zosma8g01980 Zosma91g00090 Zosma91g00580 Zosma92g00260 Zosma92g00580 Zosma92g00860 Zosma93g00230 Zosma93g00910 Zosma95g00030 Zosma95g00690 Zosma96g00140 Zosma97g00350 Zosma97g00890 Zosma981g00010 Zosma98g00150 Zosma98g00180 Zosma99g00320 Zosma99g00820 Zosma99g00830 Zosma9g00190 Zosma9g00520 Zosma9g00570 Zosma9g00670 Zosma9g01160
Zosma9g01200
